L-methionine biosynthesis via de novo pathway in Tenacibaculum lutimaris

Class: Amino-acid biosynthesis. Proteins placed by automatic annotation (unreviewed entries).

Sub-pathway: L-homocysteine from O-succinyl-L-homoserine
Step 1 of 1. Genes: metZ (C8N26_1695, A0A420E2C7)
  O-succinyl-L-homoserine + hydrogen sulfide = L-homocysteine + succinate [RHEA:27826]

Sub-pathway: L-homoserine from L-aspartate
Step 1 of 3: aspartate kinase (EC 2.7.2.4). Genes: C8N26_0395 (A0A420E4J3)
  L-aspartate + ATP = 4-phospho-L-aspartate + ADP [RHEA:23776]
Step 1 of 3: aspartate kinase (EC 2.7.2.4); homoserine dehydrogenase (EC 1.1.1.3). Genes: C8N26_1407 (A0A420E133), C8N26_1696 (A0A420E1Q4)
  L-aspartate + ATP = 4-phospho-L-aspartate + ADP [RHEA:23776]
  L-homoserine + NAD(+) = L-aspartate 4-semialdehyde + NADH + H(+) [RHEA:15757]
  L-homoserine + NADP(+) = L-aspartate 4-semialdehyde + NADPH + H(+) [RHEA:15761]
Step 2 of 3: aspartate-semialdehyde dehydrogenase (EC 1.2.1.11). Genes: asd (C8N26_0626, A0A420E5M2)
  L-aspartate 4-semialdehyde + phosphate + NADP(+) = 4-phospho-L-aspartate + NADPH + H(+) [RHEA:24284]

Sub-pathway: L-methionine from L-homocysteine (MetH route)
Step 1 of 1: methionine synthase (EC 2.1.1.13). Genes: C8N26_1670 (A0A420E1T9)
  (6S)-5-methyl-5,6,7,8-tetrahydrofolate + L-homocysteine = (6S)-5,6,7,8-tetrahydrofolate + L-methionine [RHEA:11172]
